Organism: Lactobacillus rodentium. Proteins placed by automatic annotation (unreviewed entries).

Sub-pathway: L-seryl-tRNA(Sec) from L-serine and tRNA(Sec)
Step 1 of 1: serine--tRNA ligase (EC 6.1.1.11). Genes: serS (LrDSM24759_13530, A0A2Z6TUM8)
  tRNA(Sec) + L-serine + ATP = L-seryl-tRNA(Sec) + AMP + diphosphate + H(+) [RHEA:42580]
  tRNA(Ser) + L-serine + ATP = L-seryl-tRNA(Ser) + AMP + diphosphate + H(+) [RHEA:12292]

Pathway: selenocysteinyl-tRNA(Sec) biosynthesis (aminoacyl-trna biosynthesis) in Lactobacillus rodentium.
